Organism: Penicillium ucsense. Proteins placed by automatic annotation (unreviewed entries).

Member: ribonucleoside-diphosphate reductase (EC 1.17.4.1). Genes: PECM_008033 (A0A8J8W6H4)
  a 2'-deoxyribonucleoside 5'-diphosphate + [thioredoxin]-disulfide + H2O = a ribonucleoside 5'-diphosphate + [thioredoxin]-dithiol [RHEA:23252]

Pathway: DNA replication (genetic information processing) in Penicillium ucsense.
